very long chain fatty acid biosynthesis I

Organism: Citrullus lanatus subsp. vulgaris cv. Charleston Gray
Source: WatermelonCyc enzyme list, placed on PMN pathways by enzyme name (computationally predicted pathway/genome database)

Identifier: PWY-5080
Synonyms: VLCFAs biosynthesis I; VLCFAs biosynthesis
Pathway class: Fatty Acid Biosynthesis
Evidence in the reference record: computational

Summary (from the reference record of this pathway):
A significant amount of the fatty acids synthesized in animals by the cytosolic enzyme complex fatty acid synthase (FAS) or taken up by the diet are further elongated into very long chain fatty acids (VLCFAs), which are at least 22 carbons in length. VLCFAs are also important in plants, where they are the main constituents of hydrophobic polymers (such as cuticular waxes, seed oils and membrane sphigolipids) that prevent dessication at the leaf surface and provide stability to pollen grains [PMID 15277688]. VLCFAs are synthesized in the endoplasmic reticulum by sequential addition of C2 moieties from malonyl-CoA to preformed C18 acyl groups derived from the de novo fatty acid biosynthesis pathway. Each elongation cycle is composed of 4 reactions, similar to that of de novo fatty acid biosynthesis, condensation of a long-chain acyl-CoA and malonyl-CoA to form a 3-oxoacyl-CoA, reduction to a 3-hydroxyacyl-CoA, dehydration to a trans-2,3-dehydroacyl-CoA, and a final reduction to yield a chain-elongated fatty acyl-CoA [PMID 16564093]. Unlike in de novo fatty acid biosynthesis, malonyl-CoA rather than a malonyl-[acp] is used in the condensing reaction. The elongation cycle is catalyzed by a membrane-bound enzyme complex, the elongase [PMID 10907783], which is composed of four enzymes, 3-ketoacyl-CoA synthase or condensing enzyme [PMID 11341960], 3-ketoacyl-CoA reductase, 3-hydroxyacyl-CoA dehydratase and enoyl-CoA reductase [PMID 15829606]. Substrate and tissue specificity of VLCFAs elongation is determined by the condensing enzyme, which catalyzes the rate-limiting reaction. Both saturated and unsaturated fatty acids are elongated via this pathway. Both NADPH and NADH were shown used as the effective reducing power in the two reduction steps, however in many reported cases NADPH is the 'preferred' reductant (reviewed in [PMID 8190743] and [PMID 16564093]).

Steps:
1. a very-long-chain 2,3,4-saturated fatty acyl CoA + malonyl-CoA => a very-long-chain 3-oxoacyl-CoA + CO2 + coenzyme A (EC 2.3.1.199; RXN-7697)
   enzyme: very-long-chain 3-ketoacyl-CoA synthase, encoded by CLCG06G007980, CLCG06G010700, CLCG11G014610, CLCG02G004910, CLCG01G016220, CLCG02G013530, CLCG02G013590, CLCG02G020640, CLCG08G015100, CLCG08G015380, CLCG05G004720, CLCG03G001730, CLCG05G007600, CLCG09G014320, CLCG09G014360, CLCG05G015940, CLCG09G014390, CLCG05G022720, CLCG10G013510
2. a very-long-chain 3-oxoacyl-CoA + NADPH + H+ => a very-long-chain (3R)-3-hydroxyacyl-CoA + NADP+ (EC 1.1.1.330; RXN-7698)
   enzyme: very-long-chain 3-oxoacyl-CoA reductase, encoded by CLCG10G020990, CLCG06G017210, CLCG07G008100, CLCG01G013360, CLCG00G003190, CLCG01G001080, CLCG01G001860, CLCG08G017490, CLCG10G000880
3. a very-long-chain (3R)-3-hydroxyacyl-CoA => a very-long-chain (2E)-2-enoyl-CoA + H2O (EC 4.2.1.134; RXN-11750)
   enzyme: very-long-chain 3-hydroxyacyl-CoA dehydratase, encoded by CLCG02G020450, CLCG10G007720
4. a very-long-chain (2E)-2-enoyl-CoA + NADPH + H+ => a very-long-chain 2,3,4-saturated fatty acyl CoA + NADP+ (EC 1.3.1.93; RXN-7711)
   enzyme: very-long-chain enoyl-CoA reductase, encoded by CLCG04G008230, CLCG09G019780

Genes (32): CLCG06G007980, CLCG06G010700, CLCG11G014610, CLCG02G004910, CLCG01G016220, CLCG02G013530, CLCG02G013590, CLCG02G020640, CLCG08G015100, CLCG08G015380, CLCG05G004720, CLCG03G001730, CLCG05G007600, CLCG09G014320, CLCG09G014360, CLCG05G015940, CLCG09G014390, CLCG05G022720, CLCG10G013510, CLCG10G020990, CLCG06G017210, CLCG07G008100, CLCG01G013360, CLCG00G003190, CLCG01G001080, CLCG01G001860, CLCG08G017490, CLCG10G000880, CLCG02G020450, CLCG10G007720, CLCG04G008230, CLCG09G019780
